DUMP biosynthesis in Salegentibacter flavus

Class: Pyrimidine metabolism. Proteins placed by automatic annotation (unreviewed entries).

Sub-pathway: dUMP from dCTP (dUTP route)
Step 2 of 2: dUTP diphosphatase (EC 3.6.1.23). Genes: dut (SAMN05660413_01607, A0A1I5A051)
  dUTP + H2O = dUMP + diphosphate + H(+) [RHEA:10248]
